Organism: Avicennia marina
Source: MapMan bin assignment (PLAZA 5.0)

Genes assigned to this bin (1):
- MSTRG.9234

MapMan bin: Protein biosynthesis > ribosome biogenesis > large ribosomal subunit (LSU) > LSU processome > pre-60S ribosomal subunit nuclear assembly > assembly factor (RPF1)
Identifier: 17.1.2.2.1.4
Parent bin: Protein biosynthesis > ribosome biogenesis > large ribosomal subunit (LSU) > LSU processome > pre-60S ribosomal subunit nuclear assembly
